Molybdopterin biosynthesis in Loktanella salsilacus 1A07899

Genome GCF_024206795.1 (Alphaproteobacteria); 12 of 12 orthologous groups present.

- ModA, ABC-type molybdate transport system, periplasmic component (COG0725): KBW81_RS13310 (WP_254247504.1, 244 aa)
- ModB, ABC-type molybdate transport system, permease component (COG4149): KBW81_RS13305 (WP_254247503.1, 229 aa)
- ModC, ABC-type molybdate transport system, ATPase component (COG4148): KBW81_RS13300 (WP_254247502.1, 349 aa)
- MoaA, GTP 3',8-cyclase MoaA (COG2896; EC 4.1.99.22): KBW81_RS09510 (WP_254246990.1, 334 aa)
  GTP + AH2 + S-adenosyl-L-methionine = (8S)-3',8-cyclo-7,8-dihydroguanosine 5'-triphosphate + 5'-deoxyadenosine + L-methionine + A + H(+)
- MoaC, Molybdenum cofactor biosynthesis enzyme MoaC (COG0315; EC 4.6.1.17): KBW81_RS06195 (WP_090184559.1, 161 aa)
  (8S)-3',8-cyclo-7,8-dihydroguanosine 5'-triphosphate = cyclic pyranopterin phosphate + diphosphate
- MoaE, Molybdopterin synthase catalytic subunit MoaE (COG0314; EC 2.8.1.12): KBW81_RS12735 (WP_090187108.1, 147 aa)
  2 [molybdopterin-synthase sulfur-carrier protein]-C-terminal-Gly-aminoethanethioate + cyclic pyranopterin phosphate + H2O = molybdopterin + 2 [molybdopterin-synthase sulfur-carrier protein]-C-terminal Gly-Gly + 2 H(+)
- MoaD, Molybdopterin synthase sulfur carrier subunit MoaD (COG1977; EC 2.8.1.12): KBW81_RS12740 (WP_090187111.1, 81 aa)
  2 [molybdopterin-synthase sulfur-carrier protein]-C-terminal-Gly-aminoethanethioate + cyclic pyranopterin phosphate + H2O = molybdopterin + 2 [molybdopterin-synthase sulfur-carrier protein]-C-terminal Gly-Gly + 2 H(+)
- MobA, Molybdopterin-guanine dinucleotide biosynthesis protein A (COG0746; EC 2.7.7.77): KBW81_RS12315 (WP_254247367.1, 193 aa)
  Mo-molybdopterin + GTP + H(+) = Mo-molybdopterin guanine dinucleotide + diphosphate
- MobB, Molybdopterin-guanine dinucleotide biosynthesis adapter protein (COG1763): KBW81_RS12320 (WP_254247368.1, 167 aa)
- ThiF, Molybdopterin biosynthesis adenylyltransferase (COG0476; EC 2.7.7.80): KBW81_RS01895 (WP_254248119.1, 357 aa), KBW81_RS03335 (WP_254248332.1, 324 aa)
  [molybdopterin-synthase sulfur-carrier protein]-C-terminal Gly-Gly + ATP + H(+) = [molybdopterin-synthase sulfur-carrier protein]-C-terminal Gly-Gly-AMP + diphosphate
- MoeA, Molybdopterin Mo-transferase (COG0303; EC 2.10.1.1): KBW81_RS05700 (WP_254248636.1, 329 aa), KBW81_RS06190 (WP_254248698.1, 390 aa), KBW81_RS12325 (WP_254247369.1, 698 aa)
  adenylyl-molybdopterin + molybdate = Mo-molybdopterin + AMP + H(+)
- MoaB, Molybdopterin adenylyltransferase MoaB/MogA (COG0521; EC 2.7.7.75): KBW81_RS02380 (WP_254248185.1, 180 aa)
  molybdopterin + ATP + H(+) = adenylyl-molybdopterin + diphosphate
